One subsystem of Gut microbiome atlas model msp_0552, a genome-scale metabolic model of unclassified Oscillospiraceae (metagenomic species pangenome msp_0552): 16 reactions.
The model file names no subsystems; reactions are grouped by the subsystem or pathway that their identifiers have in BiGG, VMH, KEGG or MetaCyc, so a group may be only a fragment of its pathway.

1. L-Serine hydro-lyase (adding indoleglycerol-phosphate), EC 4.2.1.20
   L-Serine + indol -> H2O + L-Tryptophan  (cytosol)

2. L-Arogenate hydro-lyase (decarboxylating), EC 4.2.1.51, 4.2.1.91
   H+ + Pretyrosine -> H2O + CO2 + L-Phenylalanine  (cytosol)

3. Phosphoenolpyruvate:D-erythrose-4-phosphate, EC 2.5.1.54, 4.1.2.15
   H2O + Phosphoenolpyruvate + D-Erythrose4-phosphate -> Phosphate + H+ + DAHP  (cytosol)

4. 2-Dehydro-3-deoxy-D-arabino-heptonate 7-phosphate phosphate-lyase, EC 4.2.3.4, 4.6.1.3
   DAHP -> Phosphate + H+ + 5-Dehydroquinate  (cytosol)

5. 3-Dehydroquinate hydro-lyase, EC 4.2.1.10
   5-Dehydroquinate -> H2O + 3-Dehydroshikimate  (cytosol)

6. Shikimate:NADP+ 5-oxidoreductase, EC 1.1.1.25, 1.1.1.282
   NADP + Shikimate <-> NADPH + H+ + 3-Dehydroshikimate  (cytosol)

7. (1S,2R)-1-C-(indol-3-yl)glycerol 3-phosphate, EC 4.1.2.8, 4.2.1.20
   Glyceraldehyde3-phosphate + indol -> Indoleglycerol phosphate  (cytosol)

8. ATP:shikimate 3-phosphotransferase, EC 2.7.1.71
   ATP + Shikimate -> ADP + 3-phosphoshikimate  (cytosol)

9. Phosphoenolpyruvate:3-phosphoshikimate, EC 2.5.1.19
   Phosphoenolpyruvate + 3-phosphoshikimate <-> Phosphate + H+ + 5-O--1-Carboxyvinyl-3-phosphoshikimate  (cytosol)

10. 5-O-(1-Carboxyvinyl)-3-phosphoshikimate phosphate-lyase, EC 4.2.3.5
   5-O--1-Carboxyvinyl-3-phosphoshikimate -> Phosphate + H+ + Chorismate  (cytosol)

11. Chorismate pyruvate-lyase (amino-accepting), EC 4.1.3.27
   NH3 + Chorismate -> H2O + Pyruvate + H+ + Anthranilate  (cytosol)

12. N-(5-Phospho-D-ribosyl)anthranilate:pyrophosphate, EC 2.4.2.18
   Anthranilate + PRPP -> PPi + N-5-phosphoribosyl-anthranilate  (cytosol)

13. Chorismate pyruvate-lyase (amino-accepting), EC 4.1.3.27
   L-Glutamine + Chorismate -> Pyruvate + L-Glutamate + H+ + Anthranilate  (cytosol)

14. Chorismate pyruvatemutase, EC 5.4.99.5
   Chorismate -> Prephenate  (cytosol)

15. Prephenate hydro-lyase (decarboxylating), EC 4.2.1.51, 4.2.1.91
   H+ + Prephenate -> H2O + CO2 + Phenylpyruvate  (cytosol)

16. Prephenate:NAD+ oxidoreductase(decarboxylating), EC 1.3.1.12, 1.3.1.43, 1.3.1.52
   NAD + Prephenate -> NADH + CO2 + p-hydroxyphenylpyruvate  (cytosol)

Subsystem: Phenylalanine, tyrosine and tryptophan biosynthesis